UDP-alpha-D-glucuronate biosynthesis in Eutypa lata UCREL1

Class: Nucleotide-sugar biosynthesis. Proteins placed by automatic annotation (unreviewed entries).

Sub-pathway: UDP-alpha-D-glucuronate from UDP-alpha-D-glucose
Step 1 of 1: UDP-glucose 6-dehydrogenase (EC 1.1.1.22). Genes: UCREL1_10503 (M7S8U3), UCREL1_8811 (M7SDD7)
  UDP-alpha-D-glucose + 2 NAD(+) + H2O = UDP-alpha-D-glucuronate + 2 NADH + 3 H(+) [RHEA:23596]
